MapMan bin: Protein homeostasis > ubiquitin-proteasome system > membrane-associated protein degradation > ER-associated protein degradation (ERAD) > HRD1 E3 ubiquitin ligase complex > E3 ubiquitin ligase component HRD1
Species: Sorghum bicolor
Database: MapMan bin assignment (PLAZA 5.0)
Identifier: 19.2.4.2.1.1
Parent bin: Protein homeostasis > ubiquitin-proteasome system > membrane-associated protein degradation > ER-associated protein degradation (ERAD) > HRD1 E3 ubiquitin ligase complex

Genes assigned to this bin (2):
- LOC8058559 (ERAD-associated E3 ubiquitin-protein ligase HRD1)
- LOC8076437 (ERAD-associated E3 ubiquitin-protein ligase HRD1)
